Organism: Stenotrophomonas koreensis. Proteins placed by automatic annotation (unreviewed entries).

Sub-pathway: 1-deoxy-D-xylulose 5-phosphate from D-glyceraldehyde 3-phosphate and pyruvate
Step 1 of 1: 1-deoxy-D-xylulose-5-phosphate synthase (EC 2.2.1.7). Genes: dxs (ABB25_07230, A0A0R0BM21)
  D-glyceraldehyde 3-phosphate + pyruvate + H(+) = 1-deoxy-D-xylulose 5-phosphate + CO2 [RHEA:12605]

Pathway: 1-deoxy-D-xylulose 5-phosphate biosynthesis (metabolic intermediate biosynthesis) in Stenotrophomonas koreensis.
